Organism: Coffea canephora
Source: MapMan bin assignment (PLAZA 5.0)

Genes assigned to this bin (1):
- Cc09_g05290

MapMan bin: Protein modification > phosphorylation > TKL protein kinase superfamily > protein kinase (C-Lectin)
Identifier: 18.4.1.27
Parent bin: Protein modification > phosphorylation > TKL protein kinase superfamily
